Biotin biosynthesis in Subdoligranulum variabile DSM 15176

Genome GCF_025152575.1 (Clostridia); 2 of 8 orthologous groups present.

- UbiE, Ubiquinone/menaquinone biosynthesis C-methylase UbiE/MenG (COG2226): NQ490_RS11980 (WP_007046036.1, 231 aa), NQ490_RS14865 (WP_007046359.1, 253 aa)
- BirA2, Biotin-protein ligase (COG0340; EC 6.3.4.15): NQ490_RS07485 (WP_242655010.1, 244 aa), NQ490_RS11740 (WP_007045988.1, 332 aa)
Not found in this genome: CypX (COG2124), BioW (COG1424), BioF (COG0156), BioA (COG0161), BioD (COG0132), BioB (COG0502)
